A KEGG organism pathway
Organism: Pimephales promelas (fathead minnow) (Eukaryotes > Animals > Fishes > Cypriniformes)
Projected from a reference pathway through KEGG orthologs, so not all of it need apply to this organism.

Interactions and regulation (reference wiring, genes placed by orthology)
- sorbs1 binds flot2a group (flot2a, flot2b, flot1a, flot1b).
- rapgef1b/rapgef1a binds cbl/cblb.
- rapgef1b/rapgef1a activates rhoq.
- crk/crkl activates rhoq.
- exoc7 binds rhoq.
- exoc7 acts indirectly on 120477875 [SLC2A4].
- 120477875 [SLC2A4] is linked to D-Glucose (relation type not given).
- trip10a binds rhoq.
- trip10a acts indirectly on 120477875 [SLC2A4].
- socs1b group (socs1b, socs1a, socs2, socs3b, socs3a, socs4, 120476204 [SOCS3]) inhibits insra/insrb/120486241 [INSR] by dephosphorylation.
- insra/insrb/120486241 [INSR] activates sh2b2, cbl/cblb, shc1/shc2/shc3 and irs1 group (irs1, irs4a, irs4b, irs2b, irs2a) by phosphorylation.
- sh2b2 activates and inhibits cbl/cblb.
- irs1 group activates grb2b/grb2a and pik3cd group (pik3cd, pik3cb, pik3ca, pik3r3b, pik3r3a, pik3r1, pik3r2, zgc:158659).
- pik3cd group activates prkcz/prkci, pdpk1b/pdpk1a and the complex of rptor + mtor via Phosphatidylinositol-3,4,5-trisphosphate.
- prkcz/prkci indirectly activates 120477875 [SLC2A4].
- prkcz/prkci acts indirectly on srebf1.
- srebf1 indirectly activates acaca/acacb, fasn and hk2 group (hk2, hkdc1, hk1, gck).
- pdpk1b/pdpk1a activates akt1 group (akt1, akt2, akt3a, akt3b, 120476176 [AKT]) and rps6kb1b/rps6kb1a by phosphorylation.
- pdpk1b/pdpk1a activates prkcz/prkci by phosphorylation.
- akt1 group activates pde3b and the complex of rptor + mtor by phosphorylation.
- akt1 group inhibits foxo1a/foxo1b, gsk3ba/gsk3bb, badb/bada and tsc2 by phosphorylation.
- akt1 group acts indirectly on ppp1cc group (ppp1cc, ppp1cbl, ppp1caa, ppp1cab, ppp1cb, ppp1r3da, ppp1r3ca, ppp1r3ab, ppp1r3db, ppp1r3cb, ppp1r3c2b, ppp1r3f, ppp1r3b, 120481060 [PPP1R3], 120485966 [PPP1R3]) and 120477875 [SLC2A4].
- gsk3ba/gsk3bb inhibits gys2/gys1 by phosphorylation.
- gys2/gys1 activates Starch.
- foxo1a/foxo1b dissociates from ppargc1a.
- foxo1a/foxo1b induces expression of g6pc3 group (g6pc3, g6pc1a.2, g6pc1a.1, 120469029 [G6PC]), fbp2/fbp1a/fbp1b and pck1/pck2.
- ppp1cc group inhibits phkg1a group (phkg1a, phkg2, phkg1b, calml4b, calm2a, calm2b, calm3a, calm1a, calml4a, calm1b, calm3b, phka1a, phka2, phkb, 120477280 [PHKA_B]) by dephosphorylation.
- ppp1cc group activates gys2/gys1 by dephosphorylation.
- phkg1a group activates pygmb group (pygmb, pygl, pygb, pygma) by phosphorylation.
- pygmb group inhibits Starch.
- pde3b inhibits 3',5'-Cyclic AMP.
- 3',5'-Cyclic AMP activates prkacab group (prkacab, prkacbb, prkacba, prkar1ab, prkar2b, prkar1b, prkar2aa, prkar2ab, prkar1aa, 120491168 [PKA]).
- prkacab group activates lipea/lipeb by phosphorylation.
- The complex of rptor + mtor activates rps6kb1b/rps6kb1a by phosphorylation.
- The complex of rptor + mtor inhibits eif4ebp1 by phosphorylation.
- eif4ebp1 inhibits eif4ea group (eif4ea, eif4e2rs1, eif4e1b, eif4e1c, eif4eb, eif4e2).
- rps6kb1b/rps6kb1a activates rps6.
- grb2b/grb2a activates sos2/sos1.
- sos2/sos1 activates hrasb group (hrasb, hrasa, kras, nras, 120489627 [KRAS]).
- hrasb group activates braf group (braf, raf1b, raf1a, araf).
- braf group activates map2k1/map2k2b/map2k2a by phosphorylation.
- map2k1/map2k2b/map2k2a activates mapk1/mapk3 by phosphorylation.
- mapk1/mapk3 activates mknk1/mknk2a/mknk2b and elk1 by phosphorylation.
- mknk1/mknk2a/mknk2b activates eif4ea group by phosphorylation.
- shc1/shc2/shc3 activates grb2b/grb2a.
- ptpn1 inhibits insra/insrb/120486241 [INSR] and irs1 group by dephosphorylation.
- inppl1b/inppl1a inhibits Phosphatidylinositol-3,4,5-trisphosphate.
- inpp5a/inpp5l inhibits Phosphatidylinositol-3,4,5-trisphosphate.
- prkaa1 group (prkaa1, prkaa2, prkab1b, prkab1a, prkab2, prkag3a, prkag1, prkag2b, prkag3b, prkag2a) inhibits acaca/acacb by phosphorylation.
- insb/ins activates insra/insrb/120486241 [INSR].
- mapk8b group (mapk8b, mapk8a, mapk10, mapk9) inhibits irs1 group by phosphorylation.
- ikbkb inhibits irs1 group by phosphorylation.
- ptprfa/ptprfb inhibits insra/insrb/120486241 [INSR] and irs1 group by dephosphorylation.
- ptprfa/ptprfb acts indirectly on shc1/shc2/shc3.
- The complex of tsc2 + tsc1a/tsc1b/120490776 [TSC1] inhibits rhebl1/rheb/120488072 [RHEB].
- rhebl1/rheb/120488072 [RHEB] activates the complex of rptor + mtor.

Genes
- kras (120458984): GTPase KRas isoform X1 [K07827]
- prkacab (120460052): cAMP-dependent protein kinase catalytic subunit alpha [K04345; EC 2.7.11.11]
- pik3r3b (120460087): LOW QUALITY PROTEIN: phosphoinositide-3-kinase, regulatory subunit 3b (gamma) [K02649]
- calml4b (120460444): calmodulin-like protein 4 [K02183]
- prkag3a (120460531): 5'-AMP-activated protein kinase subunit gamma-1 isoform X1 [K07200]
- insb (120460588): preproinsulin b [K04526]
- eif4ea (120460828): eukaryotic translation initiation factor 4E-1A [K03259]
- inpp5a (120460866): inositol polyphosphate 5-phosphatase INPP5A [K01106; EC 3.1.3.56]
- raf1b (120460946): RAF proto-oncogene serine/threonine-protein kinase isoform X1 [K04366; EC 2.7.11.1]
- prkacbb (120461561): protein kinase, cAMP-dependent, catalytic, beta b isoform X1 [K04345; EC 2.7.11.11]
- ins (120461675): insulin [K04526]
- flot2a (120461679): flotillin-2a isoform X1 [K07192]
- fbp2 (120461701): fructose-1,6-bisphosphatase isozyme 2 isoform X1 [K03841; EC 3.1.3.11]
- fbp1a (120461704): fructose-1,6-bisphosphatase 1a [K03841; EC 3.1.3.11]
- fbp1b (120461740): fructose-1,6-bisphosphatase 1b [K03841; EC 3.1.3.11]
- exoc7 (120461905): exocyst complex component 7 isoform X1 [K07195]
- grb2b (120462249): growth factor receptor-bound protein 2b [K04364]
- pygmb (120462615): phosphorylase, glycogen, muscle b [K00688; EC 2.4.1.1]
- ppp1r3da (120462750): protein phosphatase 1, regulatory subunit 3Da [K07189]
- eif4e2rs1 (120463317): eukaryotic translation initiation factor 4E family member 2 related sequence 1 isoform X1 [K03259]
- pik3cd (120463328): phosphatidylinositol 4,5-bisphosphate 3-kinase catalytic subunit delta isoform [K00922; EC 2.7.1.153]
- zgc:158659 (120463436): phosphatidylinositol 4,5-bisphosphate 3-kinase catalytic subunit alpha isoform isoform X1 [K00922; EC 2.7.1.153]
- socs1b (120463501): suppressor of cytokine signaling 1b isoform X1 [K04694]
- calm2a (120463987): calmodulin 2a (phosphorylase kinase, delta) [K02183]
- prkacba (120464256): protein kinase, cAMP-dependent, catalytic, beta a [K04345; EC 2.7.11.11]
- sh2b2 (120464477): SH2B adapter protein 2 [K07193]
- phkg1a (120464696): phosphorylase kinase, gamma 1a (muscle) [K00871; EC 2.7.11.19]
- pik3cb (120464703): phosphatidylinositol 4,5-bisphosphate 3-kinase catalytic subunit beta isoform-like isoform X1 [K00922; EC 2.7.1.153]
- pck1 (120464821): phosphoenolpyruvate carboxykinase, cytosolic [GTP] [K01596; EC 4.1.1.32]
- hrasb (120464885): HRas proto-oncogene, GTPase b [K02833]
- insra (120465058): insulin receptor a [K04527; EC 2.7.10.1]
- prkci (120465129): protein kinase C iota type [K06069; EC 2.7.11.13]
- mapk8b (120466717): mitogen-activated protein kinase 8 isoform X1 [K04440; EC 2.7.11.24]
- rhebl1 (120466957): ras homolog, mTORC1 binding like 1 [K07208]
- mknk1 (120467048): MAP kinase-interacting serine/threonine-protein kinase 1 [K04372; EC 2.7.11.1]
- rptor (120467212): regulatory-associated protein of mTOR isoform X1 [K07204]
- pygl (120467723): glycogen phosphorylase, liver form [K00688; EC 2.4.1.1]
- sos2 (120467750): son of sevenless homolog 2 [K03099]
- ptprfa (120467899): protein tyrosine phosphatase receptor type Fa isoform X1 [K05695; EC 3.1.3.48]
- prkag1 (120467945): 5'-AMP-activated protein kinase subunit gamma-1 isoform X1 [K07200]
- pik3r3a (120468781): phosphoinositide-3-kinase, regulatory subunit 3a (gamma) [K02649]
- pik3r3a (120468782): phosphatidylinositol 3-kinase regulatory subunit gamma-like [K02649]
- ppp1r3ca (120468926): protein phosphatase 1, regulatory subunit 3Ca [K07189]
- g6pc3 (120468999): glucose-6-phosphatase [K01084; EC 3.1.3.9]
- prkar1ab (120469026): protein kinase, cAMP-dependent, regulatory, type I, alpha (tissue specific extinguisher 1) b [K04739]
- 120469029: glucose-6-phosphatase [K01084; EC 3.1.3.9]
- ppp1r3ab (120469168): uncharacterized protein ppp1r3ab isoform X1 [K07189]
- acacb (120469545): acetyl-CoA carboxylase isoform X1 [K01946; EC 6.4.1.2, 6.3.4.14, 2.1.3.15]
- prkaa1 (120469577): 5'-AMP-activated protein kinase catalytic subunit alpha-1 isoform X1 [K07198; EC 2.7.11.31]
- hk2 (120469620): hexokinase-2 [K00844; EC 2.7.1.1]
- tsc1a (120469653): TSC complex subunit 1a isoform X1 [K07206]
- mapk1 (120469811): mitogen-activated protein kinase 1 [K04371; EC 2.7.11.24]
- araf (120470201): serine/threonine-protein kinase A-Raf isoform X1 [K08845; EC 2.7.11.1]
- foxo1a (120470518): forkhead box protein O1-A [K07201]
- badb (120470606): BCL2 associated agonist of cell death b [K02158]
- rapgef1b (120471241): rap guanine nucleotide exchange factor 1b isoform X1 [K06277]
- shc3 (120471251): SHC-transforming protein 3 [K17448]
- map2k2b (120471345): dual specificity mitogen-activated protein kinase kinase 2b [K04369; EC 2.7.12.2]
- calm2b (120471543): calmodulin 2b, (phosphorylase kinase, delta) [K02183]
- rhoq (120471557): rho-related GTP-binding protein RhoQ [K07194]
- ppp1cc (120471633): serine/threonine-protein phosphatase PP1-gamma catalytic subunit A [K06269; EC 3.1.3.16]
- eif4e1b (120471749): eukaryotic translation initiation factor 4E-1B [K03259]
- prkar2b (120472125): cAMP-dependent protein kinase regulator [K04739]
- acaca (120472247): acetyl-CoA carboxylase / biotin carboxylase 1 [K11262; EC 6.4.1.2, 6.3.4.14, 2.1.3.15]
- pik3r1 (120472399): phosphatidylinositol 3-kinase regulatory subunit alpha isoform X1 [K02649]
- prkar1b (120473097): cAMP-dependent protein kinase type I-beta regulatory subunit isoform X1 [K04739]
- akt1 (120473207): RAC-alpha serine/threonine-protein kinase [K04456; EC 2.7.11.1]
- hrasa (120473360): HRas proto-oncogene, GTPase a [K02833]
- ppp1r3db (120473452): protein phosphatase 1, regulatory subunit 3Db [K07189]
- prkab1b (120473501): 5'-AMP-activated protein kinase subunit beta-1b isoform X1 [K07199]
- gck (120473515): hexokinase-4 [K12407; EC 2.7.1.2]
- irs4a (120473670): insulin receptor substrate 2-B [K07187]
- akt2 (120473888): RAC-beta serine/threonine-protein kinase [K04456; EC 2.7.11.1]
- inppl1b (120474433): inositol polyphosphate phosphatase-like 1b isoform X1 [K15909; EC 3.1.3.86]
- g6pc1a.2 (120474484): glucose-6-phosphatase [K01084; EC 3.1.3.9]
- g6pc1a.1 (120474485): glucose-6-phosphatase a, catalytic subunit, tandem duplicate 1 [K01084; EC 3.1.3.9]
- rapgef1a (120474505): rap guanine nucleotide exchange factor 1 isoform X1 [K06277]
- phkg2 (120474564): phosphorylase b kinase gamma catalytic chain, liver/testis isoform [K00871; EC 2.7.11.19]
- fasn (120474646): fatty acid synthase [K00665; EC 2.3.1.85]
- socs3b (120474669): suppressor of cytokine signaling 3 [K04696]
- nras (120474677): GTPase NRas [K07828]
- elk1 (120475265): ETS domain-containing protein Elk-1 [K04375]
- pck2 (120475893): phosphoenolpyruvate carboxykinase [GTP], mitochondrial [K01596; EC 4.1.1.32]
- 120476176: RAC serine/threonine-protein kinase [K04456; EC 2.7.11.1]
- 120476204: suppressor of cytokine signaling 3 [K04696]
- socs3a (120476205): suppressor of cytokine signaling 3a [K04696]
- braf (120476837): serine/threonine-protein kinase B-raf isoform X1 [K04365; EC 2.7.11.1]
- socs2 (120477003): suppressor of cytokine signaling 2 isoform X1 [K04695]
- gys2 (120477048): glycogen [starch] synthase, liver isoform X1 [K00693; EC 2.4.1.11]
- phka1a (120477279): phosphorylase kinase alpha/beta subunit [K07190]
- 120477280: phosphorylase kinase alpha/beta subunit [K07190]
- irs4b (120477286): insulin receptor substrate 2 [K07187]
- ppargc1a (120477805): peroxisome proliferator-activated receptor gamma coactivator 1-alpha isoform X1 [K07202]
- 120477875: solute carrier family 2, facilitated glucose transporter member 4-like [K07191]
- inppl1a (120478240): LOW QUALITY PROTEIN: phosphatidylinositol 3,4,5-trisphosphate 5-phosphatase 2A [K15909; EC 3.1.3.86]
- pygb (120478349): glycogen phosphorylase, brain form [K00688; EC 2.4.1.1]
- cbl (120478520): E3 ubiquitin-protein ligase CBL isoform X1 [K04707; EC 2.3.2.27]
- crk (120478646): adapter molecule crk [K04438]
- calm3a (120478747): calmodulin 3a (phosphorylase kinase, delta) isoform X1 [K02183]
- irs1 (120478817): insulin receptor substrate 1-B isoform X1 [K16172]
- rps6kb1b (120478835): ribosomal protein S6 kinase beta-1 [K04688; EC 2.7.11.1]
- flot2b (120478864): flotillin-2b [K07192]
- raf1a (120479037): raf-1 proto-oncogene, serine/threonine kinase a isoform X1 [K04366; EC 2.7.11.1]
- eif4e1c (120479305): eukaryotic translation initiation factor 4E family member 1c isoform X1 [K03259]
- sorbs1 (120479520): sorbin and SH3 domain containing protein 1 [K06086]
- eif4eb (120479549): eukaryotic translation initiation factor 4eb [K03259]
- mapk8a (120479574): mitogen-activated protein kinase 8 isoform X1 [K04440; EC 2.7.11.24]
- pdpk1b (120479594): 3-phosphoinositide-dependent protein kinase 1 isoform X1 [K06276; EC 2.7.11.1]
- hkdc1 (120479693): hexokinase HKDC1 [K00844; EC 2.7.1.1]
- hk1 (120479694): hexokinase-1 [K00844; EC 2.7.1.1]
- akt3a (120479738): RAC-gamma serine/threonine-protein kinase [K04456; EC 2.7.11.1]
- mapk10 (120479828): mitogen-activated protein kinase 10 isoform X1 [K04440; EC 2.7.11.24]
- ppp1cbl (120480139): serine/threonine-protein phosphatase PP1-beta catalytic subunit-like [K06269; EC 3.1.3.16]
- pik3ca (120480566): phosphatidylinositol 4,5-bisphosphate 3-kinase catalytic subunit alpha isoform [K00922; EC 2.7.1.153]
- phka2 (120480630): phosphorylase b kinase regulatory subunit alpha, liver isoform isoform X1 [K07190]
- ppp1r3cb (120481059): protein phosphatase 1 regulatory subunit 3C-B [K07189]
- 120481060: protein phosphatase 1 regulatory subunit 3C-B-like [K07189]
- ppp1r3c2b (120481344): protein phosphatase 1 regulatory subunit 3C-B isoform X1 [K07189]
- srebf1 (120481551): sterol regulatory element-binding protein 1 isoform X1 [K07197]
- prkab1a (120481670): 5'-AMP-activated protein kinase subunit beta-1a [K07199]
- cblb (120481818): E3 ubiquitin-protein ligase CBL-B isoform X1 [K22517; EC 2.3.2.27]
- mknk2a (120481892): MAP kinase-interacting serine/threonine-protein kinase 2a [K04372; EC 2.7.11.1]
- prkcz (120482077): protein kinase C zeta type isoform X1 [K18952; EC 2.7.11.13]
- prkag2b (120482696): 5'-AMP-activated protein kinase subunit gamma-1 isoform X1 [K07200]
- ptprfb (120482810): receptor-type tyrosine-protein phosphatase F isoform X1 [K05695; EC 3.1.3.48]
- mknk2b (120482811): MAP kinase-interacting serine/threonine-protein kinase 2b [K04372; EC 2.7.11.1]
- pik3r2 (120482851): phosphatidylinositol 3-kinase regulatory subunit beta [K02649]
- rps6kb1a (120483149): ribosomal protein S6 kinase beta-1 isoform X1 [K04688; EC 2.7.11.1]
- foxo1b (120483200): forkhead box protein O1-B [K07201]
- ppp1r3f (120483435): uncharacterized protein si:ch211-167b20.8 isoform X1 [K07189]
- lipea (120483517): lipase, hormone-sensitive a [K07188; EC 3.1.1.79]
- mtor (120483559): serine/threonine-protein kinase mTOR [K07203; EC 2.7.11.1]
- flot1a (120483663): flotillin-1a [K07192]
- prkar2aa (120483745): protein kinase, cAMP-dependent, regulatory, type II, alpha A [K04739]
- ptpn1 (120484216): tyrosine-protein phosphatase non-receptor type 1 [K05696; EC 3.1.3.48]
- flot1b (120484318): flotillin-1b [K07192]
- shc1 (120484361): SHC-transforming protein 1 isoform X1 [K06279]
- lipeb (120484659): hormone-sensitive lipase isoform X1 [K07188; EC 3.1.1.79]
- 120485966: protein phosphatase 1 regulatory subunit 3E [K07189]
- insrb (120486240): insulin receptor [K04527; EC 2.7.10.1]
- 120486241: insulin receptor [K04527; EC 2.7.10.1]
- prkar2ab (120486485): protein kinase, cAMP-dependent, regulatory, type II, alpha, B [K04739]
- inpp5l (120486629): inositol polyphosphate-5-phosphatase A [K01106; EC 3.1.3.56]
- prkag3b (120486952): 5'-AMP-activated protein kinase subunit gamma-3b isoform X1 [K07200]
- gsk3ba (120487004): glycogen synthase kinase-3 beta isoform X1 [K03083; EC 2.7.11.26]
- irs2b (120487082): insulin receptor substrate 2 [K07187]
- map2k1 (120487665): dual specificity mitogen-activated protein kinase kinase 1 [K04368; EC 2.7.12.2]
- calm1a (120488069): calmodulin-1a [K02183]
- 120488072: GTP-binding protein Rheb-like [K07208]
- rheb (120488073): GTP-binding protein Rheb [K07208]
- prkag2a (120488145): 5'-AMP-activated protein kinase subunit gamma-2a isoform X1 [K07200]
- tsc2 (120488524): tuberin isoform X1 [K07207]
- mapk3 (120488967): mitogen-activated protein kinase 3 [K04371; EC 2.7.11.24]
- ikbkb (120489071): inhibitor of nuclear factor kappa-B kinase subunit beta [K07209; EC 2.7.11.10]
- akt3b (120489082): RAC-gamma serine/threonine-protein kinase [K04456; EC 2.7.11.1]
- gys1 (120489113): glycogen [starch] synthase, muscle [K00693; EC 2.4.1.11]
- trip10a (120489254): cdc42-interacting protein 4 homolog isoform X1 [K07196]
- pdpk1a (120489359): 3-phosphoinositide-dependent protein kinase 1a [K06276; EC 2.7.11.1]
- socs1a (120489433): suppressor of cytokine signaling 1a [K04694]
- ppp1caa (120489500): protein phosphatase 1, catalytic subunit, alpha isozyme a [K06269; EC 3.1.3.16]
- 120489627: zgc:55558 [K07827]
- prkar1aa (120489647): protein kinase, cAMP-dependent, regulatory, type I, alpha (tissue specific extinguisher 1) a [K04739]
- ppp1r3b (120490711): protein phosphatase 1 regulatory subunit 3B isoform X1 [K07189]
- crkl (120490723): crk-like protein [K04438]
- socs4 (120490736): suppressor of cytokine signaling 4 [K04697]
- tsc1b (120490767): TSC complex subunit 1b [K07206]
- 120490776: tuberous sclerosis 1 [K07206]
- eif4ebp1 (120490804): eukaryotic translation initiation factor 4E-binding protein 1 [K07205]
- pde3b (120490958): cGMP-inhibited 3',5'-cyclic phosphodiesterase B [K13296; EC 3.1.4.17]
- calml4a (120490963): calmodulin-like protein 4a [K02183]
- gsk3bb (120490965): glycogen synthase kinase 3 beta, genome duplicate b [K03083; EC 2.7.11.26]
- 120491168: cAMP-dependent protein kinase catalytic subunit alpha [K04345; EC 2.7.11.11]
- prkab2 (120491192): 5'-AMP-activated protein kinase subunit beta-2 [K07199]
- rps6 (120491299): 40S ribosomal protein S6 [K02991]
- sos1 (120492108): son of sevenless homolog 1 isoform X1 [K03099]
- ppp1cab (120492853): protein phosphatase 1, catalytic subunit, alpha isozyme b [K06269; EC 3.1.3.16]
- grb2a (120493186): growth factor receptor-bound protein 2a isoform X1 [K04364]
- calm1b (120493842): calmodulin-1b [K02183]
- prkaa2 (120493933): 5'-AMP-activated protein kinase catalytic subunit alpha-2 [K07198; EC 2.7.11.31]
- phkb (120494231): phosphorylase b kinase regulatory subunit beta isoform X1 [K07190]
- pygma (120494591): glycogen phosphorylase, muscle form [K00688; EC 2.4.1.1]
- bada (120494605): bcl2-associated agonist of cell death [K02158]
- calm3b (120494610): calmodulin 3b (phosphorylase kinase, delta) [K02183]
- phkg1b (120494635): phosphorylase kinase, gamma 1b (muscle) [K00871; EC 2.7.11.19]
- mapk9 (120494671): mitogen-activated protein kinase 9 isoform X1 [K04440; EC 2.7.11.24]
- ppp1cb (120494687): serine/threonine-protein phosphatase PP1-beta catalytic subunit [K06269; EC 3.1.3.16]
- eif4e2 (120495304): eukaryotic translation initiation factor 4E type 2 [K03259]
- irs2a (120495327): insulin receptor substrate 2a [K07187]
- map2k2a (120495436): dual specificity mitogen-activated protein kinase kinase 2a [K04369; EC 2.7.12.2]
- shc2 (120495450): SHC-transforming protein 2 isoform X1 [K17447]

Compounds on the reference map, across all species
D-Glucose; Starch; 3',5'-Cyclic AMP; Phosphatidylinositol-3,4,5-trisphosphate

This pathway is Insulin signaling pathway - Pimephales promelas (fathead minnow).
KEGG pathway pprm04910
Class: Organismal Systems > Endocrine system

Insulin binding to its receptor results in the tyrosine phosphorylation of insulin receptor substrates (IRS) by the insulin receptor tyrosine kinase (INSR). This allows association of IRSs with the regulatory subunit of phosphoinositide 3-kinase (PI3K). PI3K activates 3-phosphoinositide-dependent protein kinase 1 (PDK1), which activates Akt, a serine kinase. Akt in turn deactivates glycogen synthase kinase 3 (GSK-3), leading to activation of glycogen synthase (GYS) and thus glycogen synthesis. Activation of Akt also results in the translocation of GLUT4 vesicles from their intracellular pool to the plasma membrane, where they allow uptake of glucose into the cell. Akt also leads to mTOR-mediated activation of protein synthesis by eIF4 and p70S6K. The translocation of GLUT4 protein is also elicited through the CAP/Cbl/TC10 pathway, once Cbl is phosphorylated by INSR. Other signal transduction proteins interact with IRS including GRB2. GRB2 is part of the cascade including SOS, RAS, RAF and MEK that leads to activation of mitogen-activated protein kinase (MAPK) and mitogenic responses in the form of gene transcription. SHC is another substrate of INSR. When tyrosine phosphorylated, SHC associates with GRB2 and can thus activate the RAS/MAPK pathway independently of IRS-1.

Related pathways
- Glycolysis / Gluconeogenesis; Fatty acid biosynthesis; Starch and sucrose metabolism; MAPK signaling pathway; Phosphatidylinositol signaling system; Apoptosis
